Pathway: Pathogenic Escherichia coli infection - Yersinia mollaretii
KEGG pathway ymo05130
Organism: Yersinia mollaretii (Prokaryotes > Bacteria > Enterobacteria > Yersinia)
Genes are placed on KEGG's reference pathway by orthology. The organism may not use every step.
Class: Human Diseases > Infectious disease: bacterial

Genes:
- gapA (HRD69_14930): glyceraldehyde-3-phosphate dehydrogenase [K00134; EC 1.2.1.12]
- sctI (HRD69_07310): type III secretion system inner rod subunit SctI [K22487]
